Pathway: Benzoate degradation - Pseudoalteromonas issachenkonii
KEGG pathway pia00362
Organism: Pseudoalteromonas issachenkonii (Prokaryotes > Bacteria > other Gammaproteobacteria > Pseudoalteromonas)
Projected from a reference pathway through KEGG orthologs, so not all of it need apply to this organism.
Only part of this genome's gene assignments is listed here.
Class: Metabolism > Xenobiotics biodegradation and metabolism

Reactions
- 3-Oxoadipyl-CoA => Succinyl-CoA + Acetyl-CoA. Succinyl-CoA + Acetyl-CoA <=> CoA + 3-Oxoadipyl-CoA (R00829, EC 2.3.1.16). Catalysed by acetyl-CoA acyltransferase: PI2015_1011.
- 3-Hydroxypimeloyl-CoA => 3-Oxopimeloyl-CoA. 3-Hydroxypimeloyl-CoA + NAD+ <=> 3-Oxopimeloyl-CoA + NADH + H+ (R05305, EC 1.1.1.35). Catalysed by 3-hydroxyacyl-CoA dehydrogenase / enoyl-CoA hydratase / 3-hydroxybutyryl-CoA epimerase: PI2015_1012.
- 3-Oxopimeloyl-CoA => Glutaryl-CoA. 3-Oxopimeloyl-CoA + CoA <=> Glutaryl-CoA + Acetyl-CoA (R05586, EC 2.3.1.16). Catalysed by acetyl-CoA acyltransferase: PI2015_1011.
- Crotonoyl-CoA => (S)-3-Hydroxybutanoyl-CoA. (S)-3-Hydroxybutanoyl-CoA <=> Crotonoyl-CoA + H2O (R03026, EC 4.2.1.17). Catalysed by 3-hydroxyacyl-CoA dehydrogenase / enoyl-CoA hydratase / 3-hydroxybutyryl-CoA epimerase: PI2015_1012.
- Acetoacetyl-CoA => Acetyl-CoA. 2 Acetyl-CoA <=> CoA + Acetoacetyl-CoA (R00238, EC 2.3.1.16, 2.3.1.9). Catalysed by acetyl-CoA C-acetyltransferase: PI2015_1451, PI2015_1516; acetyl-CoA acyltransferase: PI2015_1011.
